External stimuli response > symbiont > symbiosis signalling pathway > NSP1-NSP2 nodulation initiation complex > component NSP1
Brassica napus, MapMan bin assignment (PLAZA 5.0)

Identifier: 26.10.1.6.1
Parent bin: External stimuli response > symbiont > symbiosis signalling pathway > NSP1-NSP2 nodulation initiation complex

Genes assigned to this bin (2):
- A05p35400
- C05p53620
